One subsystem of EMBL GEMs Aggregatibacter actinomycetemcomitans 624, a genome-scale metabolic model of Aggregatibacter actinomycetemcomitans 624: 8 reactions and 12 genes.
The model file names no subsystems; reactions are grouped by the subsystem or pathway that their identifiers have in BiGG, VMH, KEGG or MetaCyc, so a group may be only a fragment of its pathway.

1. Acetate kinase, EC 2.7.2.15
   Acetate + ATP ⇌ Acetyl phosphate + ADP  (cytosol)
   Genes: LIN98_RS06930

2. Phosphotransacetylase, EC 2.3.1.8
   Acetyl-CoA + Phosphate ⇌ Acetyl phosphate + CoA  (cytosol)
   Genes: WP_005542370.1

3. Alcohol dehydrogenase (ethanol), EC 1.1.1.71
   Ethanol + NAD+ ⇌ Acetaldehyde + H+ + NADH  (cytosol)
   Genes: WP_005539973.1

4. Acetaldehyde dehydrogenase (acetylating), EC 1.2.1.10
   Acetaldehyde + CoA + NAD+ ⇌ Acetyl-CoA + H+ + NADH  (cytosol)
   Genes: WP_061866526.1

5. D-Lactaldehyde NAD+ oxidoreductase (glutathione-formylating)
   Reduced glutathione + D-Lactaldehyde + NAD+ ⇌ H+ + (R)-S-Lactoylglutathione + NADH  (cytosol)
   Genes: WP_005539973.1

6. D-lactate dehydrogenase, EC 1.1.1.28
   D-Lactate + NAD+ ⇌ H+ + NADH + Pyruvate  (cytosol)
   Genes: WP_005539796.1

7. Pyruvate formate lyase, EC 2.3.1.54
   CoA + Pyruvate → Acetyl-CoA + Formate  (cytosol)
   Genes: grcA or WP_005544085.1 or (grcA and WP_005544083.1) or (WP_005544083.1 and WP_005544085.1) or (grcA and WP_005544083.1 and WP_005544085.1)

8. Oxaloacetate decarboxylase, EC 4.1.1.3
   H+ + Oxaloacetate → CO2 + Pyruvate  (cytosol)
   Genes: WP_005539294.1 or (LIN98_RS06230 and WP_005544306.1 and WP_005595500.1)

Genes: WP_061866526.1, LIN98_RS06930, WP_005539973.1, WP_005539796.1, WP_005539294.1, LIN98_RS06230, WP_005544306.1, WP_005595500.1, grcA, WP_005544085.1, WP_005544083.1, WP_005542370.1

Subsystem: Pyruvate metabolism